One subsystem of AGORA2 Edwardsiella tarda FL95 01, a genome-scale metabolic model of Edwardsiella tarda FL95 01, version 2.01: 26 reactions and 15 genes.

1. Cobinamide adenyltransferase, EC 2.5.1.17
   ATP + Cobinamide + H+ <=> Adenosyl cobinamide + triphosphate(5-)  (cytosol)
   Genes: Edwardsiella_tarda_FL95_01__.RAST.CDS.1907

2. Adenosyl cobinamide kinase, EC 2.7.1.156
   Adenosyl cobinamide + ATP => Adenosyl cobinamide phosphate + ADP + H+  (cytosol)
   Genes: Edwardsiella_tarda_FL95_01__.RAST.CDS.1815

3. Adenosyl cobinamide phosphate guanyltransferase, EC 2.7.1.156
   Adenosyl cobinamide phosphate + GTP + H+ => Adenosine-GDP-cobinamide + Diphosphate  (cytosol)
   Genes: Edwardsiella_tarda_FL95_01__.RAST.CDS.1815

4. Adenosylcobalamin 5-phosphate synthase, EC 3.1.3.73
   Adenosine-GDP-cobinamide + N1-(alpha-D-ribosyl)-5,6-dimethylbenzimidazole => Adenosylcobalamin + GMP + H+  (cytosol)
   Genes: Edwardsiella_tarda_FL95_01__.RAST.CDS.1909

5. Adenosyl cobinamide kinase (GTP), EC 2.7.1.156
   Adenosyl cobinamide + GTP => Adenosyl cobinamide phosphate + GDP + H+  (cytosol)
   Genes: Edwardsiella_tarda_FL95_01__.RAST.CDS.1815

6. precorrin-8X methylmutase, EC 5.4.1.2
   cobalt-precorrin 8 <=> Cobyrinate  (cytosol)
   Genes: Edwardsiella_tarda_FL95_01__.RAST.CDS.1410

7. Oxygen Independent coproporphyrinogen-III oxidase, EC 1.3.99.22
   2 S-Adenosyl-L-methionine + Coproporphyrinogen III => 2 CO2 + 2 5-Deoxyadenosine + 2 L-methionine + Protoporphyrinogen IX  (cytosol)
   Genes: Edwardsiella_tarda_FL95_01__.RAST.CDS.3258

8. protoporphyrinogen oxidase (anaerobic), EC 1.3.3.4
   3 Fumarate + Protoporphyrinogen IX => Protoporphyrin + 3 Succinate  (cytosol)
   Genes: Edwardsiella_tarda_FL95_01__.RAST.CDS.3122

9. cob(I)yrinic acid a,c-diamide adenosyltransferase, EC 2.5.1.17
   ATP + Cob(I)yrinate a,c diamide + H+ => Adenosyl cobyrinate diamide + triphosphate(5-)  (cytosol)
   Genes: Edwardsiella_tarda_FL95_01__.RAST.CDS.1907

10. adenosylcobyric acid synthase (glutamine-hydrolysing), EC 6.3.5.10
   Adenosyl cobyrinate diamide + 4 ATP + 4 L-glutamine + 4 H2O => adenosyl-cobyric acid + 4 ADP + 4 L-glutamate + 4 H+ + 4 phosphate  (cytosol)
   Genes: Edwardsiella_tarda_FL95_01__.RAST.CDS.1816

11. adenosylcobinamide-phosphate synthase, EC 6.3.1.10
   adenosyl-cobyric acid + 1-Aminopropan-2-ol + ATP => Adenosyl cobinamide + ADP + H+ + phosphate  (cytosol)
   Genes: Edwardsiella_tarda_FL95_01__.RAST.CDS.1409

12. adenosylcobinamide-phosphate synthase, EC 6.3.1.10
   adenosyl-cobyric acid + D-1-Aminopropan-2-ol O-phosphate + ATP => Adenosyl cobinamide phosphate + ADP + H+ + phosphate  (cytosol)
   Genes: Edwardsiella_tarda_FL95_01__.RAST.CDS.1409

13. precorrin-3B C17-methyltransferase, EC 2.1.1.131
   S-Adenosyl-L-methionine + Precorrin 3B => S-Adenosyl-L-homocysteine + 3 H+ + Precorrin 4  (cytosol)
   Genes: Edwardsiella_tarda_FL95_01__.RAST.CDS.1416

14. S adenosyl L methionine precorrin 1 C methyltransferase
   S-Adenosyl-L-methionine + Precorrin 1 <=> S-Adenosyl-L-homocysteine + dihydrosirohydrochlorin  (cytosol)
   Genes: Edwardsiella_tarda_FL95_01__.RAST.CDS.222

15. S adenosyl L methionine uroporphyrinogen III C methyltransferase
   S-Adenosyl-L-methionine + Uroporphyrinogen III <=> S-Adenosyl-L-homocysteine + H+ + Precorrin 1  (cytosol)
   Genes: Edwardsiella_tarda_FL95_01__.RAST.CDS.222

16. precorrin-2 C20-methyltransferase, EC 2.1.1.130
   S-Adenosyl-L-methionine + dihydrosirohydrochlorin => S-Adenosyl-L-homocysteine + H+ + Precorrin 3 A  (cytosol)
   Genes: Edwardsiella_tarda_FL95_01__.RAST.CDS.1419

17. sirohydrochlorin dehydrogenase (NAD), EC 1.3.1.76, 2.1.1.107
   dihydrosirohydrochlorin + NAD+ => H+ + NADH + sirohydrochlorin  (cytosol)

18. sirohydrochlorin cobaltochelatase, irreversible, EC 4.99.1.3
   Co2+ + sirohydrochlorin => cobalt-precorrin 2 + H+  (cytosol)
   Genes: Edwardsiella_tarda_FL95_01__.RAST.CDS.1418

19. precorrin-2 C20-methyltransferase, EC 2.1.1.130
   S-Adenosyl-L-methionine + cobalt-precorrin 2 => S-Adenosyl-L-homocysteine + cobalt-precorrin 3 + H+  (cytosol)
   Genes: Edwardsiella_tarda_FL95_01__.RAST.CDS.1419

20. precorrin-3B C17-methyltransferase, EC 2.1.1.131
   S-Adenosyl-L-methionine + cobalt-precorrin 3 => S-Adenosyl-L-homocysteine + cobalt-precorrin 4  (cytosol)
   Genes: Edwardsiella_tarda_FL95_01__.RAST.CDS.1416

21. precorrin-4 C11-methyltransferase, EC 2.1.1.133
   S-Adenosyl-L-methionine + cobalt-precorrin 4 => S-Adenosyl-L-homocysteine + cobalt-precorrin 5 + H+  (cytosol)
   Genes: Edwardsiella_tarda_FL95_01__.RAST.CDS.1414

22. sirohydrochlorin ferrochelatase, EC 2.1.1.107, 1.3.1.76, 4.99.1.4
   Fe2+ + sirohydrochlorin => 3 H+ + Siroheme  (cytosol)
   Genes: Edwardsiella_tarda_FL95_01__.RAST.CDS.1418 or Edwardsiella_tarda_FL95_01__.RAST.CDS.222

23. precorrin-4 C11-methyltransferase, EC 2.1.1.133
   S-Adenosyl-L-methionine + Precorrin 4 => S-Adenosyl-L-homocysteine + H+ + Precorrin 5  (cytosol)
   Genes: Edwardsiella_tarda_FL95_01__.RAST.CDS.1414

24. precorrin-8X methylmutase, EC 5.4.1.2
   H+ + Precorrin 8 => Hydrogenobyrinate  (cytosol)
   Genes: Edwardsiella_tarda_FL95_01__.RAST.CDS.1410

25. alpha-ribazole 5-phosphate phosphatase, EC 3.1.3.-
   N1-(5-Phospho-alpha-D-ribosyl)-5,6-dimethylbenzimidazole + H2O => phosphate + N1-(alpha-D-ribosyl)-5,6-dimethylbenzimidazole  (cytosol)
   Genes: Edwardsiella_tarda_FL95_01__.RAST.CDS.1908

26. threonine-phosphate decarboxylase, EC 4.1.1.81
   H+ + L-Threonine O-3-phosphate => D-1-Aminopropan-2-ol O-phosphate + CO2  (cytosol)
   Genes: Edwardsiella_tarda_FL95_01__.RAST.CDS.1817

Genes: Edwardsiella_tarda_FL95_01__.RAST.CDS.1815, Edwardsiella_tarda_FL95_01__.RAST.CDS.1409, Edwardsiella_tarda_FL95_01__.RAST.CDS.1816, Edwardsiella_tarda_FL95_01__.RAST.CDS.1909, Edwardsiella_tarda_FL95_01__.RAST.CDS.1907, Edwardsiella_tarda_FL95_01__.RAST.CDS.1419, Edwardsiella_tarda_FL95_01__.RAST.CDS.1416, Edwardsiella_tarda_FL95_01__.RAST.CDS.1414, Edwardsiella_tarda_FL95_01__.RAST.CDS.1410, Edwardsiella_tarda_FL95_01__.RAST.CDS.3258, Edwardsiella_tarda_FL95_01__.RAST.CDS.222, Edwardsiella_tarda_FL95_01__.RAST.CDS.3122, Edwardsiella_tarda_FL95_01__.RAST.CDS.1908, Edwardsiella_tarda_FL95_01__.RAST.CDS.1418, Edwardsiella_tarda_FL95_01__.RAST.CDS.1817

Subsystem: Vitamin B12 metabolism